MapMan bin: Secondary metabolism > terpenoids > terpene biosynthesis
Species: Schrenkiella parvula
Database: MapMan bin assignment (PLAZA 5.0)
Identifier: 9.1.4
Parent bin: Secondary metabolism > terpenoids
Child terms with annotated genes: Secondary metabolism > terpenoids > terpene biosynthesis > isopentenyl phosphate kinase (1); Secondary metabolism > terpenoids > terpene biosynthesis > mono-/sesquiterpene-/diterpene synthase (11); Secondary metabolism > terpenoids > terpene biosynthesis > triterpenoid synthase (6)

Secondary metabolism > terpenoids > terpene biosynthesis > isopentenyl phosphate kinase (1):
- Sp1g22160

Secondary metabolism > terpenoids > terpene biosynthesis > mono-/sesquiterpene-/diterpene synthase (11):
Sp2g15060 Sp2g03390 Sp3g12810 Sp5g14640 Sp3g12800 Sp7g14110 Sp2g09440 Sp1g39450 Sp3g12790 Sp2g03400 Sp7g10790

Secondary metabolism > terpenoids > terpene biosynthesis > triterpenoid synthase (6):
Sp5g34010 Sp5g33580 Sp5g33990 Sp5g34000 Sp5g14560 Sp3g25300
